Organism: Homo sapiens
Evidence: text mining, prediction, high-throughput screens or automatic expansion of pathway diagrams; not curated as such by hand

Text-mined or predicted regulation:
Transcription factors without a cited paper, each regulates transcription of [this gene product]: CEBPA, CTCF, EGR1, ESR1, ETS1, FOS, HNF4A, MITF, SOX2, STAT1, TFAP2C [PAZAR, DoRothEA confidence D]; CXXC4, SMAD4 [ReMap, DoRothEA confidence D]; E2F1 [ARACNe-GTEx, PAZAR, DoRothEA confidence D]; JUND [ENCODE-proximal]

Target: CNDP2
Identifier: Q96KP4
Protein name: Cytosolic non-specific dipeptidase